Organism: Eragrostis tef
Source: PlantRegMap (part 4 of 5)
Method: promoter motif matches that lie in conserved elements or pass the FunTFBS conservation filter

Targets with a motif in a conserved element, continued:
maker-scaffold2914-snap-gene-1.60, maker-scaffold2239-snap-gene-0.14, snap_masked-scaffold118-abinit-gene-1.41, maker-scaffold7819-augustus-gene-0.29, maker-scaffold2321-snap-gene-0.26, maker-scaffold15907-augustus-gene-0.11, maker-scaffold1290-snap-gene-0.45, maker-scaffold2176-snap-gene-2.15, maker-scaffold854-augustus-gene-0.36, snap_masked-scaffold115-abinit-gene-1.39, maker-scaffold371-augustus-gene-2.35, snap_masked-scaffold48-abinit-gene-0.21, maker-scaffold1902-snap-gene-0.47, maker-scaffold8886-snap-gene-0.27, maker-scaffold3958-augustus-gene-2.27, maker-scaffold5807-snap-gene-1.18, augustus_masked-scaffold10444-abinit-gene-0.1, maker-scaffold442-snap-gene-2.31, snap_masked-scaffold3203-abinit-gene-2.19, augustus_masked-scaffold2788-abinit-gene-2.1, maker-scaffold4453-snap-gene-0.42, maker-scaffold3958-snap-gene-1.36, maker-scaffold2067-augustus-gene-1.31, snap_masked-scaffold10721-abinit-gene-0.12, maker-scaffold4420-snap-gene-0.28,
maker-scaffold6095-snap-gene-0.43, maker-scaffold5712-snap-gene-0.34, maker-scaffold2106-snap-gene-0.30, augustus_masked-scaffold3265-abinit-gene-0.0, maker-scaffold2893-snap-gene-1.39, maker-scaffold2034-augustus-gene-0.17, maker-scaffold10508-snap-gene-0.30, maker-scaffold51-snap-gene-1.61, maker-scaffold756-augustus-gene-1.44, maker-scaffold2212-snap-gene-0.50, maker-scaffold3829-snap-gene-0.53, augustus_masked-scaffold2401-abinit-gene-0.1, maker-scaffold1728-augustus-gene-0.37, maker-scaffold3267-augustus-gene-2.37, maker-scaffold115-snap-gene-2.40, maker-scaffold304-snap-gene-3.35, maker-scaffold747-augustus-gene-0.31, maker-scaffold738-snap-gene-0.34, augustus_masked-scaffold3727-abinit-gene-0.11, maker-scaffold2204-snap-gene-0.37, maker-scaffold315-augustus-gene-1.33, augustus_masked-scaffold12853-abinit-gene-0.1, maker-scaffold13011-augustus-gene-0.12, maker-scaffold2071-augustus-gene-2.29, maker-scaffold739-snap-gene-0.29,
maker-scaffold10879-augustus-gene-0.29, maker-scaffold1327-snap-gene-0.29, maker-scaffold2426-snap-gene-1.47, maker-scaffold593-augustus-gene-0.14, snap_masked-scaffold8372-abinit-gene-0.25, maker-scaffold2868-snap-gene-2.27, maker-scaffold556-snap-gene-0.39, maker-scaffold3430-snap-gene-1.64, maker-scaffold4295-augustus-gene-0.30, maker-scaffold10347-snap-gene-1.28, maker-scaffold20-augustus-gene-2.30, maker-scaffold17126-augustus-gene-0.10, maker-scaffold10974-augustus-gene-0.22, maker-scaffold7689-augustus-gene-0.53, maker-scaffold5358-snap-gene-0.27, snap_masked-scaffold4952-abinit-gene-0.27, maker-scaffold2408-augustus-gene-0.26, maker-scaffold606-snap-gene-0.20, augustus_masked-scaffold3982-abinit-gene-0.5, snap_masked-scaffold373-abinit-gene-0.22, maker-scaffold5753-snap-gene-1.43, maker-scaffold3353-augustus-gene-0.27, maker-scaffold1327-snap-gene-4.56, maker-scaffold7642-augustus-gene-0.6, snap_masked-scaffold2784-abinit-gene-0.16,
maker-scaffold10181-augustus-gene-0.14, snap_masked-scaffold827-abinit-gene-1.8, snap_masked-scaffold1476-abinit-gene-0.16, maker-scaffold3047-snap-gene-1.14, augustus_masked-scaffold2699-abinit-gene-0.16, maker-scaffold9213-snap-gene-0.29, augustus_masked-scaffold3771-abinit-gene-0.2, maker-scaffold1278-snap-gene-0.51, maker-scaffold990-augustus-gene-0.32, maker-scaffold553-snap-gene-1.40, maker-scaffold768-augustus-gene-1.23, augustus_masked-scaffold3116-abinit-gene-0.3, snap_masked-scaffold6270-abinit-gene-0.20, maker-scaffold1493-augustus-gene-2.39, snap_masked-scaffold2640-abinit-gene-0.28, maker-scaffold7042-augustus-gene-0.23, maker-scaffold2344-augustus-gene-0.20, maker-scaffold509-snap-gene-1.33, maker-scaffold3496-snap-gene-0.46, maker-scaffold5151-augustus-gene-0.27, maker-scaffold4113-snap-gene-1.43, maker-scaffold5926-augustus-gene-0.40, maker-scaffold1962-snap-gene-0.49, maker-scaffold6660-snap-gene-0.31, maker-scaffold10320-snap-gene-0.13,
maker-scaffold3973-augustus-gene-1.37, maker-scaffold5060-snap-gene-0.36, snap_masked-scaffold3242-abinit-gene-0.12, augustus_masked-scaffold7189-abinit-gene-0.3, maker-scaffold7356-snap-gene-0.47, augustus_masked-scaffold3460-abinit-gene-1.0, maker-scaffold8753-snap-gene-0.32, snap_masked-scaffold135-abinit-gene-2.4, maker-scaffold598-snap-gene-0.43, maker-scaffold2300-augustus-gene-0.43, maker-scaffold5674-snap-gene-0.36, augustus_masked-scaffold2085-abinit-gene-2.0, snap_masked-scaffold7402-abinit-gene-0.16, maker-scaffold740-snap-gene-2.16, maker-scaffold5349-snap-gene-0.21, maker-scaffold3267-augustus-gene-1.24, maker-scaffold3889-augustus-gene-1.17, augustus_masked-scaffold773-abinit-gene-0.8, augustus_masked-scaffold2972-abinit-gene-1.15, maker-scaffold3788-augustus-gene-0.32, maker-scaffold1138-snap-gene-1.43, maker-scaffold10133-snap-gene-0.44, maker-scaffold9978-snap-gene-0.49, maker-scaffold496-snap-gene-0.31, maker-scaffold1691-augustus-gene-1.14,
maker-scaffold3161-augustus-gene-0.50, maker-scaffold3958-augustus-gene-4.31, maker-scaffold11840-snap-gene-0.24, maker-scaffold272-snap-gene-0.34, maker-scaffold3196-augustus-gene-1.30, snap_masked-scaffold2826-abinit-gene-0.11, maker-scaffold7989-snap-gene-0.47, maker-scaffold8095-snap-gene-0.48, augustus_masked-scaffold1697-abinit-gene-1.9, maker-scaffold1383-snap-gene-1.13, maker-scaffold1142-augustus-gene-0.33, maker-scaffold941-augustus-gene-0.38, maker-scaffold4647-augustus-gene-1.38, maker-scaffold10341-snap-gene-0.12, maker-scaffold653-augustus-gene-0.31, maker-scaffold504-snap-gene-1.29, augustus_masked-scaffold115-abinit-gene-0.8, snap_masked-scaffold4201-abinit-gene-1.12, snap_masked-scaffold5749-abinit-gene-1.11, snap_masked-scaffold5140-abinit-gene-0.9, maker-scaffold880-snap-gene-0.38, maker-scaffold3378-snap-gene-1.47, augustus_masked-scaffold2964-abinit-gene-1.4, maker-scaffold7388-augustus-gene-2.17, maker-scaffold12244-snap-gene-0.15,
augustus_masked-scaffold12946-abinit-gene-0.5, maker-scaffold5014-augustus-gene-0.32, maker-scaffold7054-snap-gene-0.7, maker-scaffold1675-augustus-gene-0.31, snap_masked-scaffold3973-abinit-gene-2.29, snap_masked-scaffold547-abinit-gene-0.14, snap_masked-scaffold9560-abinit-gene-0.23, maker-scaffold3727-snap-gene-0.49, maker-scaffold3969-snap-gene-0.25, maker-scaffold1976-augustus-gene-1.31, maker-scaffold3483-augustus-gene-1.26, maker-scaffold4157-snap-gene-0.27, maker-scaffold1271-snap-gene-1.16, augustus_masked-scaffold2525-abinit-gene-0.10, maker-scaffold3460-augustus-gene-3.8, maker-scaffold4205-snap-gene-0.38, maker-scaffold3802-snap-gene-0.16, maker-scaffold2380-augustus-gene-3.23, maker-scaffold377-augustus-gene-0.18, maker-scaffold6078-snap-gene-1.46, maker-scaffold6207-snap-gene-0.31, snap_masked-scaffold7456-abinit-gene-0.8, snap_masked-scaffold1146-abinit-gene-1.20, maker-scaffold1850-snap-gene-1.46, maker-scaffold7245-augustus-gene-0.39,
maker-scaffold3337-augustus-gene-0.35, maker-scaffold12652-augustus-gene-0.14, snap_masked-scaffold5380-abinit-gene-0.23, maker-scaffold1520-snap-gene-0.15, maker-scaffold4198-snap-gene-0.11, augustus_masked-scaffold6862-abinit-gene-0.2, maker-scaffold1441-augustus-gene-0.32, maker-scaffold9020-augustus-gene-0.19, maker-scaffold5089-augustus-gene-1.34, snap_masked-scaffold1152-abinit-gene-2.28, maker-scaffold1806-snap-gene-0.14, maker-scaffold2426-augustus-gene-0.33, augustus_masked-scaffold2786-abinit-gene-0.11, maker-scaffold1215-augustus-gene-0.34, maker-scaffold6957-snap-gene-0.30, maker-scaffold491-augustus-gene-0.23, maker-scaffold2910-augustus-gene-1.45, maker-scaffold6111-snap-gene-0.12, augustus_masked-scaffold5283-abinit-gene-0.10, maker-scaffold3628-augustus-gene-1.27, maker-scaffold806-augustus-gene-1.43, maker-scaffold7939-augustus-gene-0.24, maker-scaffold688-augustus-gene-0.23, snap_masked-scaffold2369-abinit-gene-0.25, maker-scaffold11185-augustus-gene-0.19,
maker-scaffold3267-snap-gene-1.29, maker-scaffold4349-snap-gene-1.41, maker-scaffold2033-snap-gene-0.49, maker-scaffold10318-augustus-gene-0.21, maker-scaffold8380-augustus-gene-0.17, maker-scaffold7662-snap-gene-0.51, maker-scaffold1753-augustus-gene-1.21, maker-scaffold1016-snap-gene-0.25, maker-scaffold1877-augustus-gene-0.16, maker-scaffold9092-augustus-gene-1.34, snap_masked-scaffold1913-abinit-gene-1.24, maker-scaffold80-snap-gene-0.32, snap_masked-scaffold4671-abinit-gene-1.36, maker-scaffold398-augustus-gene-0.33, maker-scaffold69-snap-gene-0.36, maker-scaffold746-snap-gene-0.53, maker-scaffold4627-augustus-gene-0.28, maker-scaffold1418-snap-gene-0.44, maker-scaffold376-snap-gene-0.35, maker-scaffold5322-snap-gene-0.37, maker-scaffold786-snap-gene-1.38, maker-scaffold6153-augustus-gene-0.38, maker-scaffold1493-augustus-gene-1.29, maker-scaffold3153-augustus-gene-1.45, snap_masked-scaffold3266-abinit-gene-2.3,
maker-scaffold3778-snap-gene-1.57, maker-scaffold217-snap-gene-2.58, snap_masked-scaffold884-abinit-gene-1.6, maker-scaffold11989-augustus-gene-0.30, maker-scaffold11828-augustus-gene-0.26, snap_masked-scaffold4380-abinit-gene-2.9, augustus_masked-scaffold10663-abinit-gene-0.8, maker-scaffold4519-snap-gene-0.36, maker-scaffold1483-augustus-gene-0.34, maker-scaffold4619-snap-gene-0.5, maker-scaffold4295-augustus-gene-1.11, snap_masked-scaffold5202-abinit-gene-0.31, maker-scaffold10365-snap-gene-0.46, maker-scaffold3333-augustus-gene-1.32, maker-scaffold2340-snap-gene-1.39, maker-scaffold7926-snap-gene-0.19, maker-scaffold5574-augustus-gene-0.18, maker-scaffold9748-augustus-gene-0.7, maker-scaffold2933-snap-gene-0.33, snap_masked-scaffold1520-abinit-gene-0.7, maker-scaffold6829-snap-gene-0.42, maker-scaffold1962-augustus-gene-0.32, maker-scaffold16056-augustus-gene-0.13, maker-scaffold1279-augustus-gene-0.18, snap_masked-scaffold1846-abinit-gene-0.21,
maker-scaffold9358-snap-gene-0.42, maker-scaffold2112-snap-gene-3.27, snap_masked-scaffold2074-abinit-gene-3.29, augustus_masked-scaffold3321-abinit-gene-0.1, maker-scaffold16265-snap-gene-0.7, maker-scaffold2464-snap-gene-0.38, maker-scaffold2533-augustus-gene-0.21, snap_masked-scaffold11778-abinit-gene-0.8, maker-scaffold5062-augustus-gene-0.39, maker-scaffold5888-snap-gene-0.22, maker-scaffold4179-snap-gene-0.34, maker-scaffold5514-augustus-gene-0.12, maker-scaffold284-augustus-gene-0.28, maker-scaffold1118-snap-gene-0.47, maker-scaffold1155-augustus-gene-1.35, maker-scaffold3102-augustus-gene-0.26, maker-scaffold10178-snap-gene-0.25, maker-scaffold326-augustus-gene-0.44, maker-scaffold391-snap-gene-0.23, maker-scaffold5960-augustus-gene-0.36, maker-scaffold904-augustus-gene-0.40, maker-scaffold11003-augustus-gene-0.17, maker-scaffold6066-snap-gene-0.34, maker-scaffold1697-snap-gene-2.47, augustus_masked-scaffold504-abinit-gene-1.6,
maker-scaffold2070-snap-gene-0.48, maker-scaffold231-augustus-gene-1.34, maker-scaffold1232-snap-gene-0.30, maker-scaffold1915-snap-gene-1.54, snap_masked-scaffold3646-abinit-gene-0.13, maker-scaffold254-augustus-gene-0.24, maker-scaffold105-snap-gene-1.57, maker-scaffold2779-snap-gene-0.50, maker-scaffold5803-snap-gene-0.38, maker-scaffold5637-augustus-gene-0.22, maker-scaffold105-augustus-gene-5.66, maker-scaffold176-snap-gene-0.38, maker-scaffold501-snap-gene-1.34, snap_masked-scaffold4376-abinit-gene-0.8, maker-scaffold5866-snap-gene-1.35, maker-scaffold2616-augustus-gene-1.32, maker-scaffold1280-augustus-gene-0.31, maker-scaffold3306-augustus-gene-0.35, augustus_masked-scaffold1850-abinit-gene-1.14, maker-scaffold1722-augustus-gene-0.22, augustus_masked-scaffold667-abinit-gene-0.10, maker-scaffold6847-snap-gene-0.63, maker-scaffold822-snap-gene-0.34, maker-scaffold370-snap-gene-2.45, maker-scaffold2976-augustus-gene-0.26,
augustus_masked-scaffold4508-abinit-gene-0.1, maker-scaffold1642-augustus-gene-1.17, snap_masked-scaffold2993-abinit-gene-0.5, maker-scaffold4944-augustus-gene-2.28, maker-scaffold664-augustus-gene-0.25, maker-scaffold10960-snap-gene-0.45, maker-scaffold326-snap-gene-1.59, snap_masked-scaffold3542-abinit-gene-0.8, maker-scaffold4142-snap-gene-0.23, maker-scaffold876-snap-gene-0.30, maker-scaffold1066-snap-gene-0.40, maker-scaffold1079-snap-gene-1.25, maker-scaffold2152-snap-gene-0.30, maker-scaffold1107-snap-gene-0.9, augustus_masked-scaffold10224-abinit-gene-0.2, augustus_masked-scaffold5712-abinit-gene-0.9, maker-scaffold7713-augustus-gene-0.22, maker-scaffold5530-snap-gene-1.31, maker-scaffold5457-snap-gene-0.40, maker-scaffold1145-snap-gene-0.27, maker-scaffold6421-augustus-gene-0.39, snap_masked-scaffold5600-abinit-gene-1.27, maker-scaffold72-augustus-gene-0.22, maker-scaffold1596-snap-gene-2.42, maker-scaffold8824-snap-gene-0.15,
maker-scaffold5081-augustus-gene-0.35, maker-scaffold811-augustus-gene-0.31, snap_masked-scaffold609-abinit-gene-0.18, snap_masked-scaffold252-abinit-gene-1.5, augustus_masked-scaffold284-abinit-gene-0.9, maker-scaffold756-augustus-gene-1.42, maker-scaffold520-augustus-gene-2.39, augustus_masked-scaffold1101-abinit-gene-0.1, maker-scaffold6062-augustus-gene-1.23, maker-scaffold5041-augustus-gene-1.35, maker-scaffold1523-augustus-gene-3.43, maker-scaffold2834-snap-gene-0.33, maker-scaffold4798-augustus-gene-2.51, maker-scaffold6311-snap-gene-0.32, maker-scaffold3203-augustus-gene-0.31, maker-scaffold2352-snap-gene-0.33, augustus_masked-scaffold2-abinit-gene-2.3, augustus_masked-scaffold7302-abinit-gene-0.0, snap_masked-scaffold7050-abinit-gene-0.6, maker-scaffold5567-snap-gene-1.58, maker-scaffold3247-augustus-gene-0.30, snap_masked-scaffold7073-abinit-gene-1.9, maker-scaffold1672-augustus-gene-1.32, augustus_masked-scaffold1973-abinit-gene-0.5, maker-scaffold4789-augustus-gene-0.21,
maker-scaffold90-augustus-gene-1.45, snap_masked-scaffold4117-abinit-gene-0.31, maker-scaffold434-augustus-gene-1.58, maker-scaffold2435-snap-gene-0.37, augustus_masked-scaffold4037-abinit-gene-1.9, snap_masked-scaffold1929-abinit-gene-0.28, maker-scaffold5028-snap-gene-0.17, maker-scaffold839-augustus-gene-2.17, maker-scaffold610-augustus-gene-2.53, maker-scaffold4420-snap-gene-1.28, maker-scaffold426-snap-gene-0.28, maker-scaffold1802-augustus-gene-0.35, augustus_masked-scaffold548-abinit-gene-0.9, maker-scaffold2403-snap-gene-0.44, maker-scaffold4446-augustus-gene-0.7, maker-scaffold3511-snap-gene-0.39, maker-scaffold1135-snap-gene-1.21, maker-scaffold1489-augustus-gene-0.35, maker-scaffold1188-snap-gene-0.23, maker-scaffold3060-snap-gene-0.41, snap_masked-scaffold744-abinit-gene-0.9, maker-scaffold153-augustus-gene-0.17, maker-scaffold8550-snap-gene-0.8, snap_masked-scaffold2229-abinit-gene-1.24, snap_masked-scaffold4440-abinit-gene-0.17,
maker-scaffold2566-snap-gene-1.74, maker-scaffold610-augustus-gene-1.39, maker-scaffold1783-augustus-gene-1.25, augustus_masked-scaffold8674-abinit-gene-0.4, augustus_masked-scaffold2913-abinit-gene-3.6, maker-scaffold3934-snap-gene-0.16, snap_masked-scaffold1958-abinit-gene-0.29, maker-scaffold5913-augustus-gene-2.38, augustus_masked-scaffold7009-abinit-gene-1.10, augustus_masked-scaffold103-abinit-gene-0.6, maker-scaffold5889-augustus-gene-0.31, maker-scaffold629-snap-gene-3.27, maker-scaffold942-augustus-gene-0.29, snap_masked-scaffold3761-abinit-gene-0.32, maker-scaffold1101-snap-gene-1.60, maker-scaffold538-snap-gene-0.18, maker-scaffold5550-snap-gene-0.36, snap_masked-scaffold364-abinit-gene-3.25, snap_masked-scaffold687-abinit-gene-0.4, maker-scaffold8810-augustus-gene-0.41, augustus_masked-scaffold8444-abinit-gene-0.14, snap_masked-scaffold4609-abinit-gene-0.33, maker-scaffold7463-snap-gene-0.23, maker-scaffold3977-augustus-gene-0.9, maker-scaffold13382-augustus-gene-0.8,
snap_masked-scaffold3511-abinit-gene-0.12, maker-scaffold7938-snap-gene-0.29, maker-scaffold766-snap-gene-0.52, maker-scaffold1042-augustus-gene-0.31, maker-scaffold69-snap-gene-0.37, maker-scaffold7451-augustus-gene-0.6, snap_masked-scaffold633-abinit-gene-1.17, maker-scaffold8123-snap-gene-0.46, augustus_masked-scaffold907-abinit-gene-1.10, maker-scaffold3643-snap-gene-0.32, snap_masked-scaffold3541-abinit-gene-1.30, maker-scaffold8624-augustus-gene-0.14, augustus_masked-scaffold430-abinit-gene-0.4, maker-scaffold6004-augustus-gene-0.43, maker-scaffold3373-augustus-gene-0.48, maker-scaffold1579-augustus-gene-0.33, maker-scaffold446-augustus-gene-1.13, snap_masked-scaffold1402-abinit-gene-1.15, maker-scaffold2705-augustus-gene-0.30, maker-scaffold1609-augustus-gene-0.30, maker-scaffold7034-snap-gene-2.15, maker-scaffold3652-augustus-gene-0.40, maker-scaffold11487-augustus-gene-0.8, maker-scaffold4112-augustus-gene-0.20, maker-scaffold9472-snap-gene-0.37,
maker-scaffold2092-augustus-gene-1.19, maker-scaffold1452-snap-gene-0.52, maker-scaffold990-snap-gene-0.43, maker-scaffold2400-augustus-gene-0.32, snap_masked-scaffold8977-abinit-gene-0.7, maker-scaffold2616-augustus-gene-0.18, maker-scaffold7497-augustus-gene-0.29, maker-scaffold3207-snap-gene-0.28, maker-scaffold780-augustus-gene-0.27, maker-scaffold3729-augustus-gene-0.33, maker-scaffold6887-augustus-gene-0.35, maker-scaffold1356-augustus-gene-0.28, augustus_masked-scaffold1456-abinit-gene-1.6, maker-scaffold3930-snap-gene-0.21, maker-scaffold827-augustus-gene-0.32, maker-scaffold166-snap-gene-1.35, maker-scaffold2018-snap-gene-2.27, maker-scaffold3844-augustus-gene-0.8, maker-scaffold1292-snap-gene-2.21, maker-scaffold4121-augustus-gene-0.22, maker-scaffold4679-snap-gene-0.20, maker-scaffold2217-augustus-gene-0.35, maker-scaffold3780-snap-gene-0.34, augustus_masked-scaffold2779-abinit-gene-0.3, maker-scaffold9611-augustus-gene-0.25,
maker-scaffold1295-augustus-gene-0.6, maker-scaffold1466-augustus-gene-1.18, snap_masked-scaffold1850-abinit-gene-2.18, augustus_masked-scaffold3858-abinit-gene-0.6, maker-scaffold4224-snap-gene-0.30, maker-scaffold7823-snap-gene-0.43, maker-scaffold3217-augustus-gene-0.30, maker-scaffold2636-snap-gene-2.47, maker-scaffold9268-augustus-gene-0.39, snap_masked-scaffold1672-abinit-gene-1.15, snap_masked-scaffold1302-abinit-gene-3.7, maker-scaffold4090-snap-gene-1.27, maker-scaffold3096-snap-gene-2.20, maker-scaffold16247-augustus-gene-0.4, maker-scaffold48-snap-gene-3.60, maker-scaffold6551-snap-gene-0.36, maker-scaffold48-augustus-gene-3.43, snap_masked-scaffold9-abinit-gene-0.27, maker-scaffold2840-snap-gene-0.39, maker-scaffold10545-snap-gene-0.24, maker-scaffold491-snap-gene-0.29, augustus_masked-scaffold2280-abinit-gene-0.4, maker-scaffold610-augustus-gene-2.59, snap_masked-scaffold4683-abinit-gene-0.33, maker-scaffold11639-augustus-gene-0.47,
maker-scaffold553-snap-gene-2.46, maker-scaffold3350-augustus-gene-0.30, maker-scaffold1564-augustus-gene-0.13, snap_masked-scaffold11639-abinit-gene-0.27, snap_masked-scaffold6487-abinit-gene-0.3, augustus_masked-scaffold5306-abinit-gene-1.4, augustus_masked-scaffold1996-abinit-gene-0.11, maker-scaffold4484-snap-gene-0.36, maker-scaffold2459-augustus-gene-0.37, maker-scaffold17489-snap-gene-0.22, maker-scaffold3851-augustus-gene-1.48, maker-scaffold4911-augustus-gene-0.30, maker-scaffold466-augustus-gene-1.28, maker-scaffold2380-snap-gene-2.41, maker-scaffold496-augustus-gene-0.25, maker-scaffold9393-snap-gene-0.28, maker-scaffold6041-augustus-gene-0.16, maker-scaffold5505-augustus-gene-0.24, maker-scaffold7419-augustus-gene-1.10, maker-scaffold6482-snap-gene-0.10, maker-scaffold3548-augustus-gene-0.37, maker-scaffold111-augustus-gene-0.28, maker-scaffold1984-snap-gene-1.27, maker-scaffold13941-augustus-gene-0.21, maker-scaffold630-snap-gene-3.44,
maker-scaffold7657-augustus-gene-0.18, maker-scaffold9643-snap-gene-0.18, snap_masked-scaffold4316-abinit-gene-1.16, maker-scaffold4696-snap-gene-2.39, snap_masked-scaffold925-abinit-gene-2.22, snap_masked-scaffold105-abinit-gene-1.30, maker-scaffold10453-augustus-gene-0.43, augustus_masked-scaffold3234-abinit-gene-0.14, maker-scaffold3546-augustus-gene-0.10, maker-scaffold957-augustus-gene-0.44, maker-scaffold256-snap-gene-0.46, maker-scaffold3228-augustus-gene-0.16, augustus_masked-scaffold3763-abinit-gene-1.15, maker-scaffold3324-augustus-gene-0.13, maker-scaffold99-augustus-gene-2.32, augustus_masked-scaffold2372-abinit-gene-2.8, maker-scaffold2443-snap-gene-4.41, maker-scaffold4286-snap-gene-0.27, maker-scaffold1219-augustus-gene-0.30, maker-scaffold2491-augustus-gene-0.33, augustus_masked-scaffold6439-abinit-gene-1.17, maker-scaffold5362-augustus-gene-0.29, maker-scaffold1866-snap-gene-0.38, augustus_masked-scaffold3014-abinit-gene-0.1, maker-scaffold6759-augustus-gene-0.20,
maker-scaffold2057-augustus-gene-1.18, maker-scaffold2087-augustus-gene-0.8, maker-scaffold8105-augustus-gene-0.22, maker-scaffold6382-augustus-gene-0.21, maker-scaffold4027-augustus-gene-0.31, maker-scaffold3411-snap-gene-0.27, snap_masked-scaffold5812-abinit-gene-0.5, maker-scaffold7198-snap-gene-0.12, maker-scaffold2177-snap-gene-1.29, maker-scaffold5880-augustus-gene-0.17, maker-scaffold10066-augustus-gene-0.7, maker-scaffold1302-snap-gene-0.38, augustus_masked-scaffold6669-abinit-gene-0.1, snap_masked-scaffold1104-abinit-gene-2.10, maker-scaffold6153-augustus-gene-0.34, maker-scaffold2676-snap-gene-0.60, maker-scaffold13740-snap-gene-0.18, maker-scaffold5421-snap-gene-0.53, maker-scaffold902-snap-gene-0.48, maker-scaffold8614-snap-gene-0.27, maker-scaffold6072-snap-gene-1.52, maker-scaffold176-snap-gene-0.41, snap_masked-scaffold288-abinit-gene-0.17, maker-scaffold738-augustus-gene-0.27, snap_masked-scaffold707-abinit-gene-0.20,
maker-scaffold1022-snap-gene-1.46, augustus_masked-scaffold9947-abinit-gene-0.6, augustus_masked-scaffold3420-abinit-gene-0.10, maker-scaffold1825-snap-gene-1.28, maker-scaffold9005-snap-gene-0.33, maker-scaffold3788-augustus-gene-1.24, snap_masked-scaffold1275-abinit-gene-0.10, maker-scaffold1849-augustus-gene-0.40, maker-scaffold4671-snap-gene-1.49, snap_masked-scaffold2252-abinit-gene-0.25, maker-scaffold8623-augustus-gene-0.53, maker-scaffold9910-snap-gene-0.18, maker-scaffold1849-snap-gene-1.52, maker-scaffold2-snap-gene-1.29, maker-scaffold8624-snap-gene-0.19, maker-scaffold560-augustus-gene-0.30, snap_masked-scaffold2717-abinit-gene-0.32, maker-scaffold2654-augustus-gene-0.37, maker-scaffold1170-augustus-gene-2.30, maker-scaffold357-snap-gene-0.47, maker-scaffold2675-snap-gene-0.35, maker-scaffold3674-snap-gene-0.38, maker-scaffold8674-snap-gene-0.20, maker-scaffold5350-snap-gene-0.56, maker-scaffold4897-snap-gene-0.28,
maker-scaffold416-augustus-gene-3.29, maker-scaffold3255-snap-gene-0.46, maker-scaffold8157-augustus-gene-0.17, maker-scaffold1758-augustus-gene-3.33, maker-scaffold3685-augustus-gene-0.26, snap_masked-scaffold5865-abinit-gene-0.19, maker-scaffold1300-snap-gene-1.54, maker-scaffold7971-augustus-gene-0.18, augustus_masked-scaffold1518-abinit-gene-0.4, maker-scaffold4428-augustus-gene-0.32, maker-scaffold409-snap-gene-2.71, maker-scaffold9978-augustus-gene-0.47, maker-scaffold4249-augustus-gene-0.27, augustus_masked-scaffold3622-abinit-gene-0.5, maker-scaffold2319-snap-gene-0.37, maker-scaffold2074-augustus-gene-3.37, augustus_masked-scaffold4393-abinit-gene-0.5, augustus_masked-scaffold494-abinit-gene-0.7, augustus_masked-scaffold5866-abinit-gene-0.6, snap_masked-scaffold3180-abinit-gene-1.21, maker-scaffold7855-augustus-gene-0.10, maker-scaffold889-augustus-gene-0.17, maker-scaffold562-snap-gene-2.37, maker-scaffold4655-augustus-gene-1.29, maker-scaffold1044-snap-gene-0.43,
maker-scaffold6774-augustus-gene-1.31, maker-scaffold3050-snap-gene-0.36, maker-scaffold5033-snap-gene-0.20, maker-scaffold6138-augustus-gene-0.8, snap_masked-scaffold4113-abinit-gene-0.17, snap_masked-scaffold2403-abinit-gene-0.21, maker-scaffold806-snap-gene-2.34, maker-scaffold5048-snap-gene-0.16, maker-scaffold6042-snap-gene-0.46, maker-scaffold1207-augustus-gene-0.25, snap_masked-scaffold616-abinit-gene-0.23, maker-scaffold7148-augustus-gene-0.25, snap_masked-scaffold684-abinit-gene-1.8, maker-scaffold3654-snap-gene-1.40, augustus_masked-scaffold4037-abinit-gene-3.8, snap_masked-scaffold253-abinit-gene-1.15, snap_masked-scaffold17418-abinit-gene-0.4, maker-scaffold19013-augustus-gene-0.7, augustus_masked-scaffold1824-abinit-gene-0.2, snap_masked-scaffold740-abinit-gene-0.22, augustus_masked-scaffold5601-abinit-gene-1.9, maker-scaffold3752-augustus-gene-0.15, augustus_masked-scaffold756-abinit-gene-1.7, maker-scaffold460-augustus-gene-1.33, maker-scaffold2832-snap-gene-0.46,
maker-scaffold3352-snap-gene-0.27, maker-scaffold4271-snap-gene-0.32, maker-scaffold3685-snap-gene-1.57, maker-scaffold2698-augustus-gene-0.30, maker-scaffold6033-augustus-gene-0.24, maker-scaffold1490-augustus-gene-3.34, snap_masked-scaffold9110-abinit-gene-0.10, maker-scaffold1810-snap-gene-0.19, maker-scaffold1197-augustus-gene-3.40, augustus_masked-scaffold3337-abinit-gene-0.5, maker-scaffold334-snap-gene-0.32, snap_masked-scaffold90-abinit-gene-0.33, maker-scaffold8129-augustus-gene-0.16, augustus_masked-scaffold6957-abinit-gene-0.0, augustus_masked-scaffold2552-abinit-gene-0.7, maker-scaffold1740-snap-gene-0.36, maker-scaffold762-augustus-gene-2.35, maker-scaffold7282-augustus-gene-0.58, maker-scaffold5080-snap-gene-0.33, snap_masked-scaffold5931-abinit-gene-0.15, maker-scaffold4640-augustus-gene-0.24, maker-scaffold2788-augustus-gene-4.7, augustus_masked-scaffold13666-abinit-gene-0.12, maker-scaffold1492-augustus-gene-1.9, maker-scaffold170-augustus-gene-2.28

Regulon: augustus_masked-scaffold426-abinit-gene-1.3 targets
